Protein homeostasis > ubiquitin-proteasome system > 26S proteasome > 20S core particle > alpha-type components > component alpha type-7
Lotus japonicus, MapMan bin assignment (MapMan store resource 543)

Identifier: 19.2.5.1.1.7
Parent bin: Protein homeostasis > ubiquitin-proteasome system > 26S proteasome > 20S core particle > alpha-type components

Genes assigned to this bin (1):
- lotjagi6g1v0082700
